Spermidine biosynthesis in Roseivirga pacifica

Class: Amine and polyamine biosynthesis. Proteins placed by automatic annotation (unreviewed entries).

Sub-pathway: spermidine from putrescine
Step 1 of 1: spermidine synthase (EC 2.5.1.16). Genes: speE (SAMN05216290_1869, A0A1I0PZS1)
  S-adenosyl 3-(methylsulfanyl)propylamine + putrescine = S-methyl-5'-thioadenosine + spermidine + H(+) [RHEA:12721]
